Pyridoxal 5'-phosphate biosynthesis in Mycolicibacterium vanbaalenii PYR-1

Class: Cofactor biosynthesis. Proteins placed by automatic annotation (unreviewed entries).

Member: pyridoxal 5'-phosphate synthase (glutamine hydrolyzing) (EC 4.3.3.6). Genes: pdxS (Mvan_2564, A1T874)
  aldehydo-D-ribose 5-phosphate + D-glyceraldehyde 3-phosphate + L-glutamine = pyridoxal 5'-phosphate + L-glutamate + phosphate + 3 H2O + H(+) [RHEA:31507]
